Retinol metabolism - Mauremys reevesii (Reeves's turtle)
KEGG pathway mrv00830
Organism: Mauremys reevesii (Reeves's turtle) (Eukaryotes > Animals > Reptiles > Testudines)
Genes are placed on KEGG's reference pathway by orthology. The organism may not use every step.
Class: Metabolism > Metabolism of cofactors and vitamins

Reactions:
beta-Carotene => Retinal. beta-Carotene + Oxygen <=> 2 Retinal (R00032, EC 1.13.11.63). Catalysed by beta-carotene 15,15'-dioxygenase: BCO1 (120384255).
Retinal => Retinoate. Retinal + NAD+ + H2O <=> Retinoate + NADH + H+ (R02123, EC 1.2.1.36). Catalysed by retinal dehydrogenase: ALDH1A3 (120373845), ALDH1A2 (120374049), ALDH1A1 (120407796).
Retinoate => all-trans-Retinoyl-beta-glucuronide. Retinoate + UDP-glucuronate <=> all-trans-Retinoyl-beta-glucuronide + UDP (R02902, EC 2.4.1.17). Catalysed by glucuronosyltransferase: 120374450, 120374494, 120374495, 120375062, 120406053.
Retinoate => all-trans-18-Hydroxyretinoic acid. Retinoate + [Reduced NADPH---hemoprotein reductase] + Oxygen <=> all-trans-18-Hydroxyretinoic acid + [Oxidized NADPH---hemoprotein reductase] + H2O (R08390, EC 1.14.14.-). Catalysed by cytochrome P450 family 26 subfamily A: 120409029; cytochrome P450 family 26 subfamily B: LOC120407119 (120407119); cytochrome P450 family 26 subfamily C: LOC120409004 (120409004).
Retinoate => all-trans-4-Hydroxyretinoic acid. Retinoate + [Reduced NADPH---hemoprotein reductase] + Oxygen <=> all-trans-4-Hydroxyretinoic acid + [Oxidized NADPH---hemoprotein reductase] + H2O (R08392, EC 1.14.14.-). Catalysed by cytochrome P450 family 2 subfamily W1: LOC120373743 (120373743); cytochrome P450 family 26 subfamily A: 120409029; cytochrome P450 family 26 subfamily B: LOC120407119; cytochrome P450 family 26 subfamily C: LOC120409004.
Retinal => Retinoate. Retinal + Oxygen + H2O <=> Retinoate + Hydrogen peroxide (R02125, EC 1.2.3.1). Catalysed by aldehyde oxidase: LOC120374990 (120374990), LOC120375097 (120375097).
11-cis-Retinal <=> 11-cis-Retinol. 11-cis-Retinol + NAD+ <=> 11-cis-Retinal + NADH + H+ (R03048, EC 1.1.1.315, 1.1.1.-). Catalysed by 11-cis-retinol dehydrogenase / 3alpha-hydroxysteroid dehydrogenase: RDH5 (120391110); retinol dehydrogenase 10: 120381035, RDH10 (120399238).
11-cis-Retinol => 11-cis-Retinyl palmitate. Palmitoyl-CoA + 11-cis-Retinol <=> CoA + 11-cis-Retinyl palmitate (R08381, EC 2.3.1.76). Catalysed by diacylglycerol O-acyltransferase 1: 120384334, DGAT1 (120398746).
11-cis-Retinol => 11-cis-Retinyl palmitate. Palmitoylphosphatidylcholine + 11-cis-Retinol <=> 11-cis-Retinyl palmitate + 2-Acyl-sn-glycero-3-phosphocholine (R08389, EC 2.3.1.135). Catalysed by phosphatidylcholine-retinol O-acyltransferase: LRAT (120406935).
11-cis-Retinal <=> 11-cis-Retinol. 11-cis-Retinol + NADP+ <=> 11-cis-Retinal + NADPH + H+ (R08380, EC 1.1.1.-). Catalysed by retinol dehydrogenase 10: 120381035, RDH10.
9-cis-Retinol <=> 9-cis-Retinal. 9-cis-Retinol + NAD+ <=> 9-cis-Retinal + NADH + H+ (R08382, EC 1.1.1.315). Catalysed by 11-cis-retinol dehydrogenase / 3alpha-hydroxysteroid dehydrogenase: RDH5.
9-cis-Retinal => 9-cis-Retinoic acid. 9-cis-Retinal + Oxygen + H2O <=> 9-cis-Retinoic acid + Hydrogen peroxide (R08384, EC 1.2.3.1). Catalysed by aldehyde oxidase: LOC120374990, LOC120375097.
9-cis-Retinal => 9-cis-Retinoic acid. 9-cis-Retinal + NAD+ + H2O <=> 9-cis-Retinoic acid + NADH + H+ (R08385, EC 1.2.1.36). Catalysed by retinal dehydrogenase: ALDH1A3, ALDH1A2, ALDH1A1.
9-cis-Retinol <=> 9-cis-Retinal. 9-cis-Retinol + NADP+ <=> 9-cis-Retinal + NADPH + H+ (R08383, EC 1.1.1.-). Catalysed by dehydrogenase/reductase SDR family member 4: 120380538; retinol dehydrogenase 12: 120402951.
Retinol <=> Retinal. Retinol + NAD+ <=> Retinal + NADH + H+ (R02124, EC 1.1.1.1, 1.1.1.105). Catalysed by S-(hydroxymethyl)glutathione dehydrogenase / alcohol dehydrogenase: 120406146; retinol dehydrogenase / 3alpha-hydroxysteroid dehydrogenase: 120375139; 17beta-estradiol 17-dehydrogenase / all-trans-retinol dehydrogenase (NAD+) / 3alpha(17beta)-hydroxysteroid dehydrogenase (NAD+): 120391156; alcohol dehydrogenase 1/7: 120405725; alcohol dehydrogenase 4: 120406147; dehydrogenase/reductase SDR family member 7C: DHRS7C (120383264).
Retinol => Retinyl ester. Acyl-CoA + Retinol <=> CoA + Retinyl ester (R02366, EC 2.3.1.76). Catalysed by diacylglycerol O-acyltransferase 1: 120384334, DGAT1.
Retinyl ester => Retinol. Retinyl palmitate + H2O <=> Retinol + Hexadecanoic acid (R02368, EC 3.1.1.-). Catalysed by patatin-like phospholipase domain-containing protein 4: PNPLA4 (120369700).
Retinol <=> Retinyl palmitate. Palmitoyl-CoA + Retinol <=> CoA + Retinyl palmitate (R02367, EC 2.3.1.76). Catalysed by diacylglycerol O-acyltransferase 1: 120384334, DGAT1.
Retinol => all-trans-13,14-Dihydroretinol. all-trans-13,14-Dihydroretinol + Acceptor <=> Retinol + Reduced acceptor (R07163, EC 1.3.99.23). Catalysed by all-trans-retinol 13,14-reductase: 120391995, RETSAT (120399322).
Retinol <=> Retinal. Retinol + NADP+ <=> Retinal + NADPH + H+ (R08379, EC 1.1.1.300, 1.1.1.-). Catalysed by short-chain dehydrogenase/reductase 3: DHRS3 (120387748); dehydrogenase/reductase SDR family member 4: 120380538; retinol dehydrogenase 8: 120392206; retinol dehydrogenase 10: 120381035, RDH10; retinol dehydrogenase 12: 120402951.
Retinol => Retinyl ester. Phosphatidylcholine + Retinol <=> 2-Acyl-sn-glycero-3-phosphocholine + Retinyl ester (R08387, EC 2.3.1.135). Catalysed by phosphatidylcholine-retinol O-acyltransferase: LRAT.
Retinyl ester => 11-cis-Retinol. Retinyl ester + H2O <=> 11-cis-Retinol + Fatty acid (R08388, EC 3.1.1.64). Catalysed by retinoid isomerohydrolase / lutein isomerase: RPE65 (120370338).
Retinol => all-trans-3,4-Didehydroretinol. Retinol + 2 Reduced adrenal ferredoxin + 2 H+ + Oxygen <=> all-trans-3,4-Didehydroretinol + 2 Oxidized adrenal ferredoxin + 2 H2O (R11952, EC 1.14.19.53). Catalysed by all-trans-retinol 3,4-desaturase: 120375086.
